Cytoskeleton organisation > cytoskeleton-plasma membrane-cell wall interface > integrin-like protein (AT14a)
Schrenkiella parvula, MapMan bin assignment (PLAZA 5.0)

Identifier: 20.6.1
Parent bin: Cytoskeleton organisation > cytoskeleton-plasma membrane-cell wall interface

Genes assigned to this bin (4):
Sp2g30030, Sp2g30040, Sp3g32120, Sp7g32120
